Bacterial secretion system - Agromyces badenianii
KEGG pathway agm03070
Organism: Agromyces badenianii (Prokaryotes > Bacteria > Actinomycetota > Agromyces)
Genes are placed on KEGG's reference pathway by orthology. The organism may not use every step.
Only part of this genome's gene assignments is listed here.
Class: Environmental Information Processing > Membrane transport

Genes:
DCE93_09535: preprotein translocase subunit SecA [K03070; EC 7.4.2.8]
secD (DCE93_08245): preprotein translocase subunit SecD [K03072]
DCE93_08995: signal recognition particle protein [K03106; EC 3.6.5.4]
tatC (DCE93_07425): sec-independent protein translocase protein TatC [K03118]
yajC (DCE93_08250): preprotein translocase subunit YajC [K03210]
